# Protein modification > phosphorylation > protein kinase (BUD32)

Organism: Cucumis sativus L.
Source: MapMan bin assignment (PLAZA 5.0)

Genes assigned to this bin (1):
- CsaV3_1G039420

Identifier: 18.4.9
Parent bin: Protein modification > phosphorylation
